Molybdopterin biosynthesis in Desulforamulus reducens MI-1

Class: Cofactor biosynthesis. Proteins placed by automatic annotation (unreviewed entries).

Member: molybdopterin molybdotransferase (EC 2.10.1.1). Genes: Dred_2764 (A4J865), Dred_2878 (A4J8H9), Dred_2879 (A4J8I0)
  adenylyl-molybdopterin + molybdate = Mo-molybdopterin + AMP + H(+) [RHEA:35047]
Other members. Genes: Dred_2875 (A4J8H6)
